# DYRK1A
Organism: Homo sapiens

Predicted complexes listed under this subunit:
DYRK1A, CEFIP [hu.MAP3]
DYRK1A, FAM53C, DYRK1B [hu.MAP]
DYRK1A, CEFIP, FAM53C [hu.MAP3]
DYRK1A, CEFIP, DYRK1B [hu.MAP3]
FNTB, DYRK1A, FAM53C, DYRK1B [hu.MAP]
LZTS3, DYRK1A, CEFIP, DYRK1B [hu.MAP3]
DYRK1A, CEFIP, FAM53C, DYRK1B [hu.MAP3]
SIPA1L3, DYRK1A, LZTS2, SIPA1L2, LZTS1 [hu.MAP2]
SIPA1L1, DYRK1A, LZTS2, SIPA1L2, LZTS1 [hu.MAP2]
DYRK1A, FAM117B, CEFIP, IMMP1L, FAM53C, DYRK1B [hu.MAP2]
LZTS3, DYRK1A, CEFIP, KNDC1, LPIN2, DYRK1B, RAD54L2 [hu.MAP3]